EMBL GEMs Clostridium grantii DSM 8605: genome-scale metabolic model of Clostridium grantii DSM 8605
Built automatically with CarveMe from the RefSeq genome (Machado et al. 2018, PMID 30192979).

The model has 1365 reactions, 1005 metabolites and 776 genes. Metabolites by compartment: cytosol 715, extracellular space 158, periplasm 132.
The model file names no subsystems; reactions are grouped by the subsystem or pathway that their identifiers have in BiGG, VMH, KEGG or MetaCyc, so a group may be only a fragment of its pathway.

Subsystems (reactions, genes):
- Exchange and demand reactions: 161, 0
- Cell Envelope Biosynthesis: 105, 47
- Nucleotide Salvage Pathway: 92, 63
- Cofactor and Prosthetic Group Biosynthesis: 89, 75
- Transport, Inner Membrane: 87, 39
- Glycerophospholipid metabolism: 87, 10
- Transport: 84, 103
- Alternate Carbon Metabolism: 78, 92
- Transport, Outer Membrane Porin: 52, 1
- Membrane Lipid Metabolism: 42, 14
- Transport, extracellular: 31, 21
- Inorganic Ion Transport and Metabolism: 29, 18
- Arginine and proline metabolism: 25, 23
- Purine and Pyrimidine Biosynthesis: 24, 28
- Tyrosine, Tryptophan, and Phenylalanine Metabolism: 22, 28
- Glycolysis / Gluconeogenesis: 19, 28
- Reactions with no subsystem: 18, 16
- Methionine Metabolism: 17, 14
- Valine, leucine, and isoleucine metabolism: 15, 14
- Threonine and Lysine Metabolism: 14, 19
- Cysteine Metabolism: 12, 14
- Transport, Outer Membrane: 11, 1
- Pyruvate metabolism: 11, 19
- Folate Metabolism: 11, 10
- Histidine metabolism: 10, 13
- Murein Recycling: 9, 8
- Amino acids and related molecules: 9, 6
- Glycine and Serine Metabolism: 8, 15
- Pentose phosphate pathway: 8, 12
- Alanine and Aspartate Metabolism: 7, 12
- Citric Acid Cycle: 6, 5
- Oxidative Phosphorylation: 6, 8
- Energy Metabolism: 6, 13
- Mannan Metabolism: 6, 2
- Nucleotides and nucleic acids: 5, 2
- 4 hydroxyphenylacetate catabolism: 5, 2
- Amino Acid Metabolism: 5, 5
- Methylglyoxal Metabolism: 5, 7
- Nitrogen metabolism: 5, 5
- PHAs Metabolism: 4, 1
- Aromatic Compound degradation: 4, 1
- Butanoate metabolism: 4, 5
- Pyrimidine metabolism: 4, 4
- Fructose and mannose metabolism: 4, 4
- Galactose metabolism: 4, 3
- Glutamate metabolism: 4, 5
- Murein Biosynthesis: 4, 2
- Anaplerotic Reactions: 4, 3
- Xylan Metabolism: 4, 3
- Lysine biosynthesis: 3, 3
- Nucleotide Metabolism: 3, 3
- TCA cycle: 3, 2
- Starch and sucrose metabolism: 3, 4
- Purine metabolism: 3, 3
- Fatty Acid Metabolism: 3, 0
- Glyoxylate and dicarboxylate metabolism: 3, 2
- Central Metabolism: 3, 4
- Carbohydrates and related molecules: 3, 2
- NAD Metabolism: 3, 2
- Lipids: 2, 1
- Fatty Acid Degradation: 2, 1
- Vitamins and Cofactor Biosynthesis: 2, 2
- Glycerolipid metabolism: 2, 4
- ATP-driven transport: 2, 8
- Alternate Carbon and Nitrogen source, Amines and Polyamines Metabolism: 2, 2
- Other Amino Acid Metabolism: 2, 2
- Folate biosynthesis: 2, 3
- Sulfur metabolism: 2, 0
- Glucan Metabolism: 2, 3
- Tyrosine metabolism: 2, 1
- Laminarine Metabolism: 2, 3
- Biomass and maintenance functions: 2, 3
- Respiration: 2, 2
- Glycine, serine, alanine, and threonine metabolism: 2, 1
- Benzoate degradation: 1, 1
- Aminosugars metabolism: 1, 0
- Vitamins & Cofactor Biosynthesis: 1, 1
- Propanoate metabolism: 1, 0
- IMP Biosynthesis: 1, 3
- Phenylalanine, tyrosine and tryptophan biosynthesis: 1, 2
- Glycine, serine and threonine metabolism: 1, 1
- Cellulose Metabolism: 1, 1
- Other function: 1, 1
- Phenylacetyl-CoA pathway: 1, 0
- Glyoxylate Metabolism: 1, 1
- Nitrite metabolism: 1, 2
- Citrate cycle (TCA cycle): 1, 1
- Channel-type facilitator: 1, 5
- Photosynthesis: 1, 1
- 1 2 Propanediol Catabolism: 1, 1
- Nicotinate and nicotinamide metabolism: 1, 1
- Nitrate Reduction Pathway: 1, 3
- Photorespiration/Glyoxylate Degredation: 1, 1
- Phenylalanine metabolism: 1, 0
- Redox Metabolism: 1, 1
- Starch metabolism: 1, 1
- Secondary transporters: 1, 0
- Alanine, aspartate and glutamate metabolism: 1, 1
- Oxidoreduction of electron transfer metabolites: 1, 1
- Lipopolysaccharide biosynthesis: 1, 1
- Cofactor and Prosthetic Group Metabolism: 1, 2
- Thiamine metabolism: 1, 0
- Tryptophan metabolism: 1, 4

Biomass reaction Biomass reaction: 0.000215957 10-Formyltetrahydrofolate + 0.497466 L-Alanine + 0.000215957 S-Adenosyl-L-methionine + 0.286451 L-Arginine + 0.233442 L-Asparagine + 0.233442 L-Aspartate + 52.4155 ATP + 0.00504062 Calcium + 0.00504062 Chloride + 0.000557809 Coenzyme A + 9.68419e-05 Co2+ + 0.129292 CTP + 0.000686609 Cu2+ + 0.0886878 L-Cysteine + 0.0253397 DATP + 0.0261638 DCTP + 0.0261638 DGTP + 0.0253397 DTTP + 0.000215957 Flavin adenine dinucleotide oxidized + 0.00650293 Fe2+ + 0.00756142 Fe3+ + 0.254849 L-Glutamine + 0.254849 L-Glutamate + 0.59329 Glycine + 0.208303 GTP + 47.0666 H2O + 0.0917461 L-Histidine + 0.281354 L-Isoleucine + 0.189029 Potassium + 0.436303 L-Leucine + 0.332324 L-Lysine + 0.148832 L-Methionine + 0.00840103 Magnesium + 0.000215957 5,10-Methylenetetrahydrofolate + 0.000669178 Mn2+ + 9.68419e-05 Menaquinol 8 + 0.00177318 Nicotinamide adenine dinucleotide + 0.000432883 Nicotinamide adenine dinucleotide phosphate + 0.179414 L-Phenylalanine + 0.214074 L-Proline + 0.000215957 Pyridoxal 5'-phosphate + 0.000215957 Riboflavin + 0.208977 L-Serine + 0.004201 Sulfate + 0.000215957 5,6,7,8-Tetrahydrofolate + 0.000215957 Thiamine diphosphate + 0.245675 L-Threonine + 0.0550478 L-Tryptophan + 0.133541 L-Tyrosine + 0.0968419 Undecaprenyl-diphospho-N-acetylmuramoyl-(N-acetylglucosamine)-L-ala-D-glu-meso-2,6-diaminopimeloyl-D-ala-D-ala + 0.139553 UTP + 0.409798 L-Valine + 0.000330231 Zinc => 52.2462 ADP + 52.2462 H+ + 52.242 Phosphate + 0.749462 Diphosphate